L-histidine degradation into L-glutamate in Parahoeflea halophila

Class: Amino-acid degradation. Proteins placed by automatic annotation (unreviewed entries).

Sub-pathway: N-formimidoyl-L-glutamate from L-histidine
Step 1 of 3: histidine ammonia-lyase (EC 4.3.1.3). Genes: hutH (SAMN05877838_3204, A0A286IDR3)
  L-histidine = trans-urocanate + NH4(+) [RHEA:21232]
Step 2 of 3: urocanate hydratase (EC 4.2.1.49). Genes: hutU (SAMN05877838_3202, A0A286IDX9)
  4-imidazolone-5-propanoate = trans-urocanate + H2O [RHEA:13101]
Step 3 of 3: imidazolonepropionase (EC 3.5.2.7). Genes: hutI (SAMN05877838_3205, A0A286IG50)
  4-imidazolone-5-propanoate + H2O = N-formimidoyl-L-glutamate [RHEA:23660]
